Pathway: Biotin metabolism - Aquicella siphonis
KEGG pathway asip00780
Organism: Aquicella siphonis (Prokaryotes > Bacteria > other Gammaproteobacteria > Aquicella)
Projected from a reference pathway through KEGG orthologs, so not all of it need apply to this organism.
Class: Metabolism > Metabolism of cofactors and vitamins

Biotin biosynthesis, pimeloyl-ACP/CoA => biotin (module M00123, complete in this genome)
Step 1: Pimeloyl-[acyl-carrier protein] => 8-Amino-7-oxononanoate. Pimeloyl-[acyl-carrier protein] + L-Alanine <=> 8-Amino-7-oxononanoate + Acyl-carrier protein + CO2 (R10124, EC 2.3.1.47). Catalysed by 8-amino-7-oxononanoate synthase: bioF (AQUSIP_21220).
Step 2: New starting compound: Pimeloyl-CoA => 8-Amino-7-oxononanoate. Pimeloyl-CoA + L-Alanine <=> 8-Amino-7-oxononanoate + CoA + CO2 (R03210, EC 2.3.1.47). Catalysed by 8-amino-7-oxononanoate synthase: bioF.
Step 3: 8-Amino-7-oxononanoate => 7,8-Diaminononanoate. S-Adenosyl-L-methionine + 8-Amino-7-oxononanoate <=> S-Adenosyl-4-methylthio-2-oxobutanoate + 7,8-Diaminononanoate (R03231, EC 2.6.1.62). Catalysed by adenosylmethionine---8-amino-7-oxononanoate aminotransferase: bioA (AQUSIP_21200).
Step 4: 7,8-Diaminononanoate => Dethiobiotin. ATP + 7,8-Diaminononanoate + CO2 <=> ADP + Orthophosphate + Dethiobiotin (R03182, EC 6.3.3.3). Catalysed by dethiobiotin synthetase: bioD1 (AQUSIP_21250).
Step 5: Dethiobiotin => Biotin. Dethiobiotin + Sulfur donor + 2 S-Adenosyl-L-methionine + 2 e- + 2 H+ <=> Biotin + 2 L-Methionine + 2 5'-Deoxyadenosine (R01078, EC 2.8.1.6). Catalysed by biotin synthase: bioB (AQUSIP_21210).

Pimeloyl-ACP biosynthesis, BioC-BioH pathway, malonyl-ACP => pimeloyl-ACP (module M00572, partly present)
Step 1: Malonyl-[acyl-carrier protein] => Malonyl-[acp] methyl ester. S-Adenosyl-L-methionine + Malonyl-[acyl-carrier protein] <=> S-Adenosyl-L-homocysteine + Malonyl-[acp] methyl ester (R09543, EC 2.1.1.197). Catalysed by malonyl-CoA O-methyltransferase: bioC_1 (AQUSIP_03870), bioC_2 (AQUSIP_21240).
Step 2: Malonyl-[acp] methyl ester => 3-Ketoglutaryl-[acp] methyl ester. Malonyl-[acp] methyl ester + Malonyl-[acyl-carrier protein] <=> 3-Ketoglutaryl-[acp] methyl ester + CO2 + Acyl-carrier protein (R10115, EC 2.3.1.179). Catalysed by 3-oxoacyl-[acyl-carrier-protein] synthase II: fabF (AQUSIP_12180).
Step 3: 3-Ketoglutaryl-[acp] methyl ester => 3-Hydroxyglutaryl-[acp] methyl ester. 3-Ketoglutaryl-[acp] methyl ester + NADPH + H+ <=> 3-Hydroxyglutaryl-[acp] methyl ester + NADP+ (R10116, EC 1.1.1.100). Catalysed by 3-oxoacyl-[acyl-carrier protein] reductase: fabG_2 (AQUSIP_12200).
Step 4: 3-Hydroxyglutaryl-[acp] methyl ester => Enoylglutaryl-[acp] methyl ester. 3-Hydroxyglutaryl-[acp] methyl ester <=> Enoylglutaryl-[acp] methyl ester + H2O (R10117, EC 4.2.1.59). Catalysed by 3-hydroxyacyl-[acyl-carrier-protein] dehydratase: fabZ (AQUSIP_06170).
Step 5: Enoylglutaryl-[acp] methyl ester => Glutaryl-[acp] methyl ester. Reaction R10118. No gene is listed for this step.
Step 6: Glutaryl-[acp] methyl ester => 3-Ketopimeloyl-[acp] methyl ester. Glutaryl-[acp] methyl ester + Malonyl-[acyl-carrier protein] <=> 3-Ketopimeloyl-[acp] methyl ester + CO2 + Acyl-carrier protein (R10119, EC 2.3.1.179). Catalysed by 3-oxoacyl-[acyl-carrier-protein] synthase II: fabF.
Step 7: 3-Ketopimeloyl-[acp] methyl ester => 3-Hydroxypimeloyl-[acp] methyl ester. 3-Ketopimeloyl-[acp] methyl ester + NADPH + H+ <=> 3-Hydroxypimeloyl-[acp] methyl ester + NADP+ (R10120, EC 1.1.1.100). Catalysed by 3-oxoacyl-[acyl-carrier protein] reductase: fabG_2.
Step 8: 3-Hydroxypimeloyl-[acp] methyl ester => Enoylpimeloyl-[acp] methyl ester. 3-Hydroxypimeloyl-[acp] methyl ester <=> Enoylpimeloyl-[acp] methyl ester + H2O (R10121, EC 4.2.1.59). Catalysed by 3-hydroxyacyl-[acyl-carrier-protein] dehydratase: fabZ.
Step 9: Enoylpimeloyl-[acp] methyl ester => Pimeloyl-[acyl-carrier protein] methyl ester. Reaction R10122. No gene is listed for this step.
Step 10: Pimeloyl-[acyl-carrier protein] methyl ester => Pimeloyl-[acyl-carrier protein]. Pimeloyl-[acyl-carrier protein] methyl ester + H2O <=> Pimeloyl-[acyl-carrier protein] + Methanol (R09725, EC 3.1.1.85). Catalysed by pimeloyl-[acyl-carrier protein] methyl ester esterase: bioH (AQUSIP_21230).

Further reactions
* 8-Amino-7-(carboxyamino)nonanoate => Dethiobiotin. 8-Amino-7-(carboxyamino)nonanoate + ATP <=> Dethiobiotin + ADP + Orthophosphate (R12934, EC 6.3.3.3). Catalysed by dethiobiotin synthetase: bioD1.
* Biotin => Biotinyl-5'-AMP. ATP + Biotin <=> Diphosphate + Biotinyl-5'-AMP (R01074, EC 6.3.4.15). Catalysed by BirA family transcriptional regulator, biotin operon repressor / biotin---[acetyl-CoA-carboxylase] ligase: birA (AQUSIP_21260).
* Biotinyl-5'-AMP => Holo-[carboxylase]. Biotinyl-5'-AMP + Apo-[carboxylase] <=> AMP + Holo-[carboxylase] (R05145, EC 6.3.4.15). Catalysed by BirA family transcriptional regulator, biotin operon repressor / biotin---[acetyl-CoA-carboxylase] ligase: birA.

Modules complete in this genome
* Biotin biosynthesis, pimeloyl-ACP/CoA => biotin (M00123)
